L-valine biosynthesis in Parasporobacterium paucivorans DSM 15970

Class: Amino-acid biosynthesis. Proteins placed by automatic annotation (unreviewed entries).

Sub-pathway: L-valine from pyruvate
Step 1 of 4: acetolactate synthase (EC 2.2.1.6). Genes: SAMN02745691_00465 (A0A1M6C3Q1), SAMN02745691_01261 (A0A1M6G5C5)
  2 pyruvate + H(+) = (2S)-2-acetolactate + CO2 [RHEA:25249]
Step 2 of 4: ketol-acid reductoisomerase (NADP(+)) (EC 1.1.1.86); ketol-acid reductoisomerase [NAD(P)(+)] (EC 1.1.1.383). Genes: ilvC (SAMN02745691_01260, A0A1M6G5F0)
  (2R)-2,3-dihydroxy-3-methylbutanoate + NADP(+) = (2S)-2-acetolactate + NADPH + H(+) [RHEA:22068]
  (2R,3R)-2,3-dihydroxy-3-methylpentanoate + NADP(+) = (S)-2-ethyl-2-hydroxy-3-oxobutanoate + NADPH + H(+) [RHEA:13493]
Step 3 of 4: dihydroxy-acid dehydratase (EC 4.2.1.9). Genes: ilvD (SAMN02745691_00466, A0A1M6C4K5)
  (2R,3R)-2,3-dihydroxy-3-methylpentanoate = (S)-3-methyl-2-oxopentanoate + H2O [RHEA:27694]
  (2R)-2,3-dihydroxy-3-methylbutanoate = 3-methyl-2-oxobutanoate + H2O [RHEA:24809]
Step 4 of 4: branched-chain-amino-acid transaminase (EC 2.6.1.42). Genes: SAMN02745691_00504 (A0A1M6C9B1)
  L-isoleucine + 2-oxoglutarate = (S)-3-methyl-2-oxopentanoate + L-glutamate [RHEA:24801]
  L-valine + 2-oxoglutarate = 3-methyl-2-oxobutanoate + L-glutamate [RHEA:24813]
  L-leucine + 2-oxoglutarate = 4-methyl-2-oxopentanoate + L-glutamate [RHEA:18321]
